Lipid metabolism > phytosterol biosynthesis > phytosterol homeostasis > regulatory protein (HISE1)
Selaginella moellendorffii, MapMan bin assignment (PLAZA 5.0)

Identifier: 5.5.5.1
Parent bin: Lipid metabolism > phytosterol biosynthesis > phytosterol homeostasis

Genes assigned to this bin (1):
- SMO116G0341
